Glycogen metabolism in Alaudala cheleensis

Class: Glycan biosynthesis. Proteins placed by automatic annotation (unreviewed entries).

Other members. Genes: Phkb (ALACHE_R06568, A0A7L2BEM0), Phka2 (ALACHE_R09093, A0A7L2C6W1), Phka1 (ALACHE_R08070, A0A7L2C962)
